Transport, Inner Membrane in Bacillus fumarioli NBRC 102428
Subsystem of EMBL GEMs Bacillus fumarioli NBRC 102428, a genome-scale metabolic model of Bacillus fumarioli NBRC 102428. It holds 78 reactions and 44 genes.
The model file names no subsystems; reactions are grouped by the subsystem or pathway that their identifiers have in BiGG, VMH, KEGG or MetaCyc, so a group may be only a fragment of its pathway.

1. 2-Acyl-sn-glycero-3-phosphatidate (n-C16:1) transporter via facilitated diffusion (periplasm)
   2-hexadec-9-enoyl-sn-glycerol 3-phosphate [periplasm] → 2-hexadec-9-enoyl-sn-glycerol 3-phosphate [cytosol]

2. 2-Acyl-sn-glycero-3-phosphoethanolamine (n-C14:1) transporter via facilitated diffusion (periplasm)
   2-Acyl-sn-glycero-3-phosphoethanolamine (n-C14:1) [periplasm] → 2-Acyl-sn-glycero-3-phosphoethanolamine (n-C14:1) [cytosol]

3. 2-Acyl-sn-glycero-3-phosphoethanolamine (n-C16:0) transporter via facilitated diffusion (periplasm)
   2-Acyl-sn-glycero-3-phosphoethanolamine (n-C16:0) [periplasm] → 2-Acyl-sn-glycero-3-phosphoethanolamine (n-C16:0) [cytosol]

4. 2-Acyl-sn-glycero-3-phosphoethanolamine (n-C18:0) transporter via facilitated diffusion (periplasm)
   2-Acyl-sn-glycero-3-phosphoethanolamine (n-C18:0) [periplasm] → 2-Acyl-sn-glycero-3-phosphoethanolamine (n-C18:0) [cytosol]

5. 2DHGLCNkt tpp
   H+ [periplasm] + 2-Dehydro-D-gluconate [periplasm] → H+ [cytosol] + 2-Dehydro-D-gluconate [cytosol]

6. 4-hydroxybenzoaldehyde transport in via proton symport  (periplasm)
   H+ [periplasm] + 4-Hydroxybenzaldehyde [periplasm] → H+ [cytosol] + 4-Hydroxybenzaldehyde [cytosol]

7. 4 hydroxyphenylacetate transport in via proton symport periplasm
   H+ [periplasm] + 4-Hydroxyphenylacetate [periplasm] → H+ [cytosol] + 4-Hydroxyphenylacetate [cytosol]
   Genes: WP_066367179.1 or WP_066371745.1

8. L-alanine transport in via proton symport (periplasm)
   L-Alanine [periplasm] + H+ [periplasm] → L-Alanine [cytosol] + H+ [cytosol]
   Genes: WP_066366877.1 or WP_066369277.1

9. L-arabinose transport via proton antiport (periplasm)
   L-Arabinose [cytosol] + H+ [periplasm] → H+ [cytosol] + L-Arabinose [periplasm]
   Genes: WP_066372389.1

10. L-arginine transport via ABC system (periplasm), EC 3.6.3.21
   ATP [cytosol] + H2O [cytosol] + L-Arginine [periplasm] → ADP [cytosol] + L-Arginine [cytosol] + H+ [cytosol] + Phosphate [cytosol]
   Genes: WP_066370467.1 and WP_066370474.1

11. Aspartate transport via proton symport (2 H) (periplasm)
   L-Aspartate [periplasm] + 2 H+ [periplasm] → L-Aspartate [cytosol] + 2 H+ [cytosol]
   Genes: WP_066367177.1

12. Beta-alanine transport in via proton symport (periplasm)
   Beta-Alanine [periplasm] + H+ [periplasm] → Beta-Alanine [cytosol] + H+ [cytosol]
   Genes: WP_066366877.1 or WP_066369277.1

13. Butanol transport via proton symport (periplasm)
   H+ [periplasm] + Butanol [periplasm] ⇌ H+ [cytosol] + Butanol [cytosol]

14. Benzaldehyde transport in via proton symport (periplasm)
   H+ [periplasm] + Benzaldehyde [periplasm] → H+ [cytosol] + Benzaldehyde [cytosol]

15. Catechol transport via diffusion   periplasm
   Catechol [periplasm] ⇌ Catechol [cytosol]

16. Cellobiose transport via PEPPyr PTS
   Phosphoenolpyruvate [cytosol] + Cellobiose [extracellular space] → Pyruvate [cytosol] + 6pgg c [cytosol]
   Genes: (WP_066367687.1 and WP_066367688.1 and WP_066371405.1) or (WP_066367687.1 and WP_066367688.1 and WP_066370969.1 and WP_066370972.1 and WP_066370974.1) or (WP_066367687.1 and WP_066367688.1 and WP_066371400.1 and WP_066371405.1 and WP_066371407.1)

17. Choline transport via ABC system (periplasm)
   ATP [cytosol] + H2O [cytosol] + Choline [periplasm] → ADP [cytosol] + Choline [cytosol] + H+ [cytosol] + Phosphate [cytosol]
   Genes: WP_066371078.1 and WP_066371914.1 and WP_066371917.1

18. CO2 transporter via diffusion (periplasm)
   CO2 [periplasm] ⇌ CO2 [cytosol]
   Genes: none (spontaneous)

19. Chromate transport via ABC system (periplasm)
   ATP [cytosol] + H2O [cytosol] + Chromate [periplasm] → ADP [cytosol] + H+ [cytosol] + Phosphate [cytosol] + Chromate [cytosol]
   Genes: WP_066366113.1 and WP_066366115.1 and WP_066366117.1 and WP_066366143.1

20. D-alanine transport in via proton symport (periplasm)
   D-Alanine [periplasm] + H+ [periplasm] → D-Alanine [cytosol] + H+ [cytosol]
   Genes: WP_066366877.1 or WP_066369277.1

21. D-serine transport in via proton symport (periplasm)
   H+ [periplasm] + D-Serine [periplasm] → H+ [cytosol] + D-Serine [cytosol]
   Genes: WP_066366877.1 or WP_066369277.1

22. Ethanol reversible transport via diffusion (periplasm)
   Ethanol [periplasm] ⇌ Ethanol [cytosol]
   Genes: none (spontaneous)

23. Fatty-acid--CoA ligase (isovalerate transport via vectoral Co-A coupling)
   ATP [cytosol] + CoA [cytosol] + H+ [periplasm] + 3-Methylbutanoic acid [periplasm] → AMP [cytosol] + H+ [cytosol] + Diphosphate [cytosol] + Isovaleryl-CoA [cytosol]

24. Fumarate transport via proton symport (2 H) (periplasm)
   Fumarate [periplasm] + 2 H+ [periplasm] → Fumarate [cytosol] + 2 H+ [cytosol]
   Genes: WP_066367177.1

25. Sn-glycerol-3-phosphoethanolamine transport via ABC system (periplasm)
   ATP [cytosol] + H2O [cytosol] + Sn-Glycero-3-phosphoethanolamine [periplasm] → ADP [cytosol] + Sn-Glycero-3-phosphoethanolamine [cytosol] + H+ [cytosol] + Phosphate [cytosol]

26. D-galactose transport via ABC system (periplasm), EC 3.6.3.17
   ATP [cytosol] + H2O [cytosol] + D-Galactose [periplasm] → ADP [cytosol] + D-Galactose [cytosol] + H+ [cytosol] + Phosphate [cytosol]
   Genes: WP_066368973.1 and WP_066368976.1 and WP_066368984.1

27. D-galacturonate transport via proton symport, reversible (periplasm)
   D-Galacturonate [periplasm] + H+ [periplasm] ⇌ D-Galacturonate [cytosol] + H+ [cytosol]
   Genes: WP_066369643.1

28. D-glucose transport via ABC system (periplasm), EC 3.6.3.17
   ATP [cytosol] + H2O [cytosol] + D-Glucose [periplasm] → ADP [cytosol] + D-Glucose [cytosol] + H+ [cytosol] + Phosphate [cytosol]
   Genes: WP_066368973.1 and WP_066368976.1 and WP_066368984.1

29. D-glucuronate transport via proton symport, reversible (periplasm)
   D-Glucuronate [periplasm] + H+ [periplasm] ⇌ D-Glucuronate [cytosol] + H+ [cytosol]
   Genes: WP_066369643.1

30. Glycerol transport via channel (periplasm)
   Glycerol [cytosol] ⇌ Glycerol [periplasm]
   Genes: none (spontaneous)

31. Glycine transport in via proton symport (periplasm)
   Glycine [periplasm] + H+ [periplasm] → Glycine [cytosol] + H+ [cytosol]
   Genes: WP_066366877.1 or WP_066369277.1

32. H2O transport via diffusion (periplasm)
   H2O [periplasm] ⇌ H2O [cytosol]
   Genes: none (spontaneous)

33. L-histidine transport via ABC system (periplasm), EC 3.6.3.21
   ATP [cytosol] + H2O [cytosol] + L-Histidine [periplasm] → ADP [cytosol] + H+ [cytosol] + L-Histidine [cytosol] + Phosphate [cytosol]
   Genes: WP_066370467.1 and WP_066370474.1

34. L-histidine reversible transport via proton symport (periplasm)
   H+ [periplasm] + L-Histidine [periplasm] ⇌ H+ [cytosol] + L-Histidine [cytosol]
   Genes: WP_066368675.1

35. L-alanyl-L-glutamate transport in via proton symport (periplasm)
   L-alanine-L-glutamate [periplasm] + H+ [periplasm] → L-alanine-L-glutamate [cytosol] + H+ [cytosol]
   Genes: WP_066371775.1

36. Lactose transport via proton aniport (periplasm)
   Lactose [cytosol] + H+ [periplasm] → H+ [cytosol] + Lactose [periplasm]
   Genes: WP_066372389.1

37. L-lysine transport via ABC system (periplasm), EC 3.6.3.21
   ATP [cytosol] + H2O [cytosol] + L-Lysine [periplasm] → ADP [cytosol] + H+ [cytosol] + L-Lysine [cytosol] + Phosphate [cytosol]
   Genes: WP_066370467.1 and WP_066370474.1

38. L-lysine transport in via proton symport (periplasm)
   H+ [periplasm] + L-Lysine [periplasm] → H+ [cytosol] + L-Lysine [cytosol]
   Genes: WP_066368718.1

39. D-Malate transport via proton symport (2 H) (periplasm)
   2 H+ [periplasm] + D-Malate [periplasm] → 2 H+ [cytosol] + D-Malate [cytosol]
   Genes: WP_066367177.1

40. Malate transport via proton symport (2 H) (periplasm)
   2 H+ [periplasm] + L-Malate [periplasm] → 2 H+ [cytosol] + L-Malate [cytosol]
   Genes: WP_066367177.1

41. Methanol reversible transport via diffusion (periplasm)
   Methanol [periplasm] ⇌ Methanol [cytosol]
   Genes: none (spontaneous)

42. Manganese (Mn+2) transport in via proton symport (periplasm)
   H+ [periplasm] + Mn2+ [periplasm] → H+ [cytosol] + Mn2+ [cytosol]
   Genes: WP_066368065.1

43. Nickel transport out via antiport (periplasm)
   Nickel [cytosol] + H+ [periplasm] + Potassium [periplasm] → H+ [cytosol] + Potassium [cytosol] + Nickel [periplasm]

44. Oxaloacetate transport via proton symport 2 H  periplasm
   2 H+ [periplasm] + Oxaloacetate [periplasm] → 2 H+ [cytosol] + Oxaloacetate [cytosol]
   Genes: WP_066367177.1

45. Orotate transport via proton symport (2 H) (periplasm)
   2 H+ [periplasm] + Orotate [periplasm] → 2 H+ [cytosol] + Orotate [cytosol]
   Genes: WP_066367177.1

46. Oxalate:Formate antiporter (periplasm)
   Formate [cytosol] + Oxalate [periplasm] ⇌ Oxalate [cytosol] + Formate [periplasm]

47. Phosphatidate transport via ABC system (n-C12:0, periplasm)
   ATP [cytosol] + H2O [cytosol] + 1,2-didodecanoyl-sn-glycerol 3-phosphate [cytosol] → ADP [cytosol] + H+ [cytosol] + Phosphate [cytosol] + 1,2-didodecanoyl-sn-glycerol 3-phosphate [periplasm]
   Genes: WP_066367239.1 or WP_066372294.1

48. Phosphatidate transport via ABC system (n-C14:0, periplasm)
   ATP [cytosol] + H2O [cytosol] + 1,2-ditetradecanoyl-sn-glycerol 3-phosphate [cytosol] → ADP [cytosol] + H+ [cytosol] + Phosphate [cytosol] + 1,2-ditetradecanoyl-sn-glycerol 3-phosphate [periplasm]
   Genes: WP_066367239.1 or WP_066372294.1

49. Phosphatidate transport via ABC system (n-C16:0, periplasm)
   ATP [cytosol] + H2O [cytosol] + 1,2-dihexadecanoyl-sn-glycerol 3-phosphate [cytosol] → ADP [cytosol] + H+ [cytosol] + Phosphate [cytosol] + 1,2-dihexadecanoyl-sn-glycerol 3-phosphate [periplasm]
   Genes: WP_066367239.1 or WP_066372294.1

50. Phosphatidate transport via ABC system (n-C16:1, periplasm)
   ATP [cytosol] + H2O [cytosol] + 1,2-dihexadec-9-enoyl-sn-glycerol 3-phosphate [cytosol] → ADP [cytosol] + H+ [cytosol] + Phosphate [cytosol] + 1,2-dihexadec-9-enoyl-sn-glycerol 3-phosphate [periplasm]
   Genes: WP_066367239.1 or WP_066372294.1

51. Phosphatidate transport via ABC system (n-C18:0, periplasm)
   ATP [cytosol] + H2O [cytosol] + 1,2-dioctadecanoyl-sn-glycerol 3-phosphate [cytosol] → ADP [cytosol] + H+ [cytosol] + Phosphate [cytosol] + 1,2-dioctadecanoyl-sn-glycerol 3-phosphate [periplasm]
   Genes: WP_066367239.1 or WP_066372294.1

52. Phosphatidate transport via ABC system (n-C18:1, periplasm)
   ATP [cytosol] + H2O [cytosol] + 1,2-dioctadec-11-enoyl-sn-glycerol 3-phosphate [cytosol] → ADP [cytosol] + H+ [cytosol] + Phosphate [cytosol] + 1,2-dioctadec-11-enoyl-sn-glycerol 3-phosphate [periplasm]
   Genes: WP_066367239.1 or WP_066372294.1

53. Phosphatidylethanolamine transport via ABC system (n-C12:0, periplasm)
   ATP [cytosol] + H2O [cytosol] + Phosphatidylethanolamine (didodecanoyl, n-C12:0) [cytosol] → ADP [cytosol] + H+ [cytosol] + Phosphate [cytosol] + Phosphatidylethanolamine (didodecanoyl, n-C12:0) [periplasm]
   Genes: WP_066367239.1 or WP_066370545.1 or WP_066372294.1

54. Phosphatidylethanolamine transport via ABC system (n-C14:0, periplasm)
   ATP [cytosol] + H2O [cytosol] + Phosphatidylethanolamine (ditetradecanoyl, n-C14:0) [cytosol] → ADP [cytosol] + H+ [cytosol] + Phosphate [cytosol] + Phosphatidylethanolamine (ditetradecanoyl, n-C14:0) [periplasm]
   Genes: WP_066367239.1 or WP_066372294.1

55. Phosphatidylethanolamine transport via ABC system (n-C14:1, periplasm)
   ATP [cytosol] + H2O [cytosol] + Phosphatidylethanolamine (ditetradec-7-enoyl, n-C14:1) [cytosol] → ADP [cytosol] + H+ [cytosol] + Phosphate [cytosol] + Phosphatidylethanolamine (ditetradec-7-enoyl, n-C14:1) [periplasm]
   Genes: WP_066367239.1 or WP_066372294.1

56. Phosphatidylethanolamine transport via ABC system (n-C16:0, periplasm)
   ATP [cytosol] + H2O [cytosol] + Phosphatidylethanolamine (dihexadecanoyl, n-C16:0) [cytosol] → ADP [cytosol] + H+ [cytosol] + Phosphate [cytosol] + Phosphatidylethanolamine (dihexadecanoyl, n-C16:0) [periplasm]
   Genes: WP_066367239.1 or WP_066370545.1 or WP_066372294.1

57. Phosphatidylethanolamine transport via ABC system (n-C16:1, periplasm)
   ATP [cytosol] + H2O [cytosol] + Phosphatidylethanolamine (dihexadec-9enoyl, n-C16:1) [cytosol] → ADP [cytosol] + H+ [cytosol] + Phosphate [cytosol] + Phosphatidylethanolamine (dihexadec-9enoyl, n-C16:1) [periplasm]
   Genes: WP_066367239.1 or WP_066370545.1 or WP_066372294.1

58. Phosphatidylethanolamine transport via ABC system (n-C18:0, periplasm)
   ATP [cytosol] + H2O [cytosol] + Phosphatidylethanolamine (dioctadecanoyl, n-C18:0) [cytosol] → ADP [cytosol] + H+ [cytosol] + Phosphate [cytosol] + Phosphatidylethanolamine (dioctadecanoyl, n-C18:0) [periplasm]
   Genes: WP_066367239.1 or WP_066370545.1 or WP_066372294.1

59. Phosphatidylethanolamine transport via ABC system (n-C18:1, periplasm)
   ATP [cytosol] + H2O [cytosol] + Phosphatidylethanolamine (dioctadec-11-enoyl, n-C18:1) [cytosol] → ADP [cytosol] + H+ [cytosol] + Phosphate [cytosol] + Phosphatidylethanolamine (dioctadec-11-enoyl, n-C18:1) [periplasm]
   Genes: WP_066367239.1 or WP_066370545.1 or WP_066372294.1

60. Protoheme transport via ABC system (periplasm), EC 3.6.3.41
   ATP [cytosol] + H2O [cytosol] + Protoheme [cytosol] → ADP [cytosol] + H+ [cytosol] + Phosphate [cytosol] + Protoheme [periplasm]
   Genes: WP_066365484.1 and WP_066365492.1 and WP_066365494.1

61. L-phenylalanine reversible transport via proton symport (periplasm)
   H+ [periplasm] + L-Phenylalanine [periplasm] ⇌ H+ [cytosol] + L-Phenylalanine [cytosol]
   Genes: WP_066365442.1 or WP_066366877.1 or WP_066368675.1 or WP_066370915.1

62. Phosphate transport in via three Na+ symporter (periplasm)
   3 Sodium [periplasm] + Phosphate [periplasm] → 3 Sodium [cytosol] + Phosphate [cytosol]

63. H+/Propionate symporter (periplasm)
   H+ [periplasm] + Propionate (n-C3:0) [periplasm] → H+ [cytosol] + Propionate (n-C3:0) [cytosol]

64. L-proline transport via ABC system (periplasm)
   ATP [cytosol] + H2O [cytosol] + L-Proline [periplasm] → ADP [cytosol] + H+ [cytosol] + Phosphate [cytosol] + L-Proline [cytosol]
   Genes: WP_066371078.1 and WP_066371914.1 and WP_066371917.1

65. L-proline reversible transport via proton symport (periplasm)
   H+ [periplasm] + L-Proline [periplasm] ⇌ H+ [cytosol] + L-Proline [cytosol]
   Genes: WP_066366877.1

66. Putrescine transport in via proton symport
   H+ [periplasm] + Putrescine [periplasm] → H+ [cytosol] + Putrescine [cytosol]
   Genes: WP_066369121.1

67. Sulfite transport via ABC system (periplasm)
   ATP [cytosol] + H2O [cytosol] + Sulfite [periplasm] → ADP [cytosol] + H+ [cytosol] + Phosphate [cytosol] + Sulfite [cytosol]
   Genes: WP_066366113.1 and WP_066366115.1 and WP_066366117.1 and WP_066366143.1

68. Succinate transport via proton symport (2 H) (periplasm)
   2 H+ [periplasm] + Succinate [periplasm] → 2 H+ [cytosol] + Succinate [cytosol]
   Genes: WP_066367177.1

69. L-threonine efflux transport via proton antiport (periplasm)
   L-Threonine [cytosol] + H+ [periplasm] → H+ [cytosol] + L-Threonine [periplasm]
   Genes: WP_066371420.1

70. L-tryptophan reversible transport via proton symport (periplasm)
   H+ [periplasm] + L-Tryptophan [periplasm] ⇌ H+ [cytosol] + L-Tryptophan [cytosol]
   Genes: WP_066368675.1

71. L-tyrosine reversible transport via proton symport (periplasm)
   H+ [periplasm] + L-Tyrosine [periplasm] ⇌ H+ [cytosol] + L-Tyrosine [cytosol]
   Genes: WP_066365442.1 or WP_066366877.1 or WP_066368675.1 or WP_066370915.1

72. UHBZ1t LPAREN pp RPAREN
   H+ [periplasm] + 4-Hydroxybenzoate [periplasm] ⇌ 4-Hydroxybenzoate [cytosol] + H+ [cytosol]
   Genes: WP_066369138.1

73. D-arabinose transport via proton symport (periplasm)
   H+ [periplasm] + D Arabinose [periplasm] → H+ [cytosol] + D Arabinose [cytosol]

74. D-arabinose transport via proton antiport (periplasm)
   H+ [periplasm] + D Arabinose [cytosol] → H+ [cytosol] + D Arabinose [periplasm]
   Genes: WP_066370100.1 or WP_066372389.1

75. Glutathione export via ABC system (cytoplasm to periplasm)
   ATP [cytosol] + Reduced glutathione [cytosol] + H2O [cytosol] → ADP [cytosol] + H+ [cytosol] + Phosphate [cytosol] + Reduced glutathione [periplasm]
   Genes: WP_066369777.1

76. Reduced glutathione via ABC system (periplasm)
   ATP [cytosol] + H2O [cytosol] + Reduced glutathione [periplasm] → ADP [cytosol] + Reduced glutathione [cytosol] + H+ [cytosol] + Phosphate [cytosol]

77. Melibiose transport in via symport (periplasm)
   H+ [periplasm] + Melibiose [periplasm] → H+ [cytosol] + Melibiose [cytosol]

78. Melibiose transport in via antiport (periplasm)
   Melibiose [cytosol] + H+ [periplasm] → H+ [cytosol] + Melibiose [periplasm]
   Genes: WP_066372389.1